AGORA2 Massilioclostridium coli DSM 103344: Fatty acid oxidation
Organism: Massilioclostridium coli DSM 103344
3 reactions and 5 genes.
Reactions are grouped by the subsystem they have in other AGORA2 strains.

1. Acetyl Coenzyme A Carboxylase, EC 6.4.1.2
   Acetyl-CoA + ATP + Bicarbonate → ADP + proton + Malonyl-CoA + hydrogenphosphate  (cytoplasm)
   Genes: BQ2683_RS05535 or BQ2683_RS07475 or BQ2683_RS05530 or BQ2683_RS07475

2. Malonyl Coenzyme A-Acp Transacylase, EC 2.3.1.85
   acyl carrier protein + Malonyl-CoA ⇌ Coenzyme A + Malonyl-[acyl-carrier protein]  (cytoplasm)
   Genes: BQ2683_RS05490 or BQ2683_RS05540

3. Acetyl Coenzyme A Acp Transacylase, EC 2.3.1.38
   acyl carrier protein + Acetyl-CoA ⇌ Acetyl-ACP + Coenzyme A  (cytoplasm)
   Genes: BQ2683_RS05540

Genes: BQ2683_RS05535, BQ2683_RS07475, BQ2683_RS05530, BQ2683_RS05540, BQ2683_RS05490